Cupriavidus necator UYPR2.512
=============================

Carbohydrate-active enzymes of this genome, by CAZy family (locus or protein name [GenBank protein]).
Taxonomy ID: 106590
Lineage: cellular organisms; Bacteria; Pseudomonadati; Pseudomonadota; Betaproteobacteria; Burkholderiales; Burkholderiaceae; Cupriavidus
Glycoside Hydrolases (GH) in 31 proteins; GlycosylTransferases (GT) in 62 proteins; Polysaccharide Lyases (PL) in 1 proteins; Carbohydrate Esterases (CE) in 5 proteins; Carbohydrate-Binding Modules (CBM) in 6 proteins

GH3 (1): KAF44_11810 [UIF84903.1]
GH8 (2): KAF44_43840 (BcsZ) [UIF91871.1]; KAF44_39315 (fragment) [UIF89841.1]
GH12 (1): KAF44_20485 [UIF88208.1]
GH13 (1): KAF44_31710 (TreY) [UIF90768.1]
GH15 (1): KAF44_03015 [UIF86629.1]
GH23 (5): KAF44_13355 [UIF87807.1]; KAF44_05400 [UIF87030.1]; KAF44_02015 [UIF86477.1]; KAF44_14975 [UIF85403.1]; KAF44_14065 [UIF85261.1]
GH25 (1): KAF44_29090 [UIF89460.1]
GH37 (1): KAF44_34750 (TreF) [UIF91282.1]
GH73 (2): KAF44_32120 [UIF90836.1]; KAF44_38225 (FlgJ) [UIF89651.1]
GH102 (1): KAF44_17345 [UIF85803.1]
GH103 (1): KAF44_04820 (MltB) [UIF86940.1]
GH108 (1): KAF44_32300 [UIF90871.1]
GH114 (1): KAF44_17785 [UIF85879.1]
GH166+CE21 (1): KAF44_35145 [UIF91347.1]
GH176 (1): KAF44_38240 [UIF89654.1]
GH186 (2): KAF44_32985 [UIF90992.1]; KAF44_43005 [UIF90483.1]
GHnc (6): KAF44_36390 [UIF91550.1]; KAF44_30135 [UIF89239.1]; KAF44_24480 [UIF88627.1]; KAF44_30065 [UIF89476.1]; KAF44_17630 [UIF85851.1]; KAF44_08345 (MltG) [UIF87491.1]
GT1 (1): KAF44_01290 [UIF86351.1]
GT2 (15): KAF44_35000 [UIF91321.1]; KAF44_41095 [UIF90152.1]; KAF44_32735 [UIF90950.1]; KAF44_43830 (BcsA) [UIF90612.1]; KAF44_36950 [UIF91649.1]; KAF44_30975 [UIF90649.1]; KAF44_32045 [UIF90824.1]; KAF44_30830 (fragment) [UIF89511.1]; KAF44_21010 (NodC) [UIF88325.1]; KAF44_04945 [UIF86960.1]; KAF44_04385 [UIF86862.1]; KAF44_04390 [UIF87693.1]; KAF44_15710 [UIF85525.1]; KAF44_15160 [UIF85432.1]; KAF44_15180 [UIF85435.1]
GT4 (21): KAF44_30985 (fragment) [UIF90651.1]; KAF44_30970 (fragment) [UIF90648.1]; KAF44_36915 [UIF91643.1]; KAF44_43915 [UIF90624.1]; KAF44_36910 [UIF91642.1]; KAF44_36890 [UIF91638.1]; KAF44_35120 (PelF) [UIF91342.1]; KAF44_30825 (fragment) [UIF89503.1]; KAF44_38245 [UIF89655.1]; KAF44_30820 (fragment) [UIF89502.1]; KAF44_30845 (fragment) [UIF89506.1]; KAF44_38680 [UIF89726.1]; KAF44_05590 [UIF87060.1]; KAF44_17555 [UIF85839.1]; KAF44_17600 [UIF85846.1]; KAF44_14120 [UIF87819.1]; KAF44_04940 [UIF86959.1]; KAF44_17560 [UIF85840.1]; KAF44_15095 [UIF85423.1]; KAF44_15125 [UIF85427.1]; KAF44_15115 [UIF85426.1]
GT9 (3): KAF44_04960 (WaaC) [UIF87700.1]; KAF44_03700 (WaaF) [UIF86747.1]; KAF44_15105 (WaaC) [UIF85425.1]
GT20 (1): KAF44_03020 (OtsA) [UIF86630.1]
GT21 (1): KAF44_35020 (HpnI) [UIF91325.1]
GT25 (1): KAF44_04950 [UIF86961.1]
GT28 (1): KAF44_17125 (MurG) [UIF85771.1]
GT30 (1): KAF44_15100 (WaaA) [UIF85424.1]
GT35 (1): KAF44_31700 [UIF90767.1]
GT51 (5): KAF44_34230 [UIF91203.1]; KAF44_34915 [UIF91309.1]; KAF44_18175 [UIF85948.1]; KAF44_00235 (PbpC) [UIF87651.1]; KAF44_16485 (MtgA) [UIF85660.1]
GT83 (2): KAF44_32030 [UIF90821.1]; KAF44_07355 [UIF87343.1]
GT104 (1): KAF44_13485 (EarP) [UIF85164.1]
GT119 (2): KAF44_17130 (FtsW) [UIF85772.1]; KAF44_01360 (RodA) [UIF86359.1]
GT121 (2): KAF44_15090 [UIF87833.1]; KAF44_03660 [UIF86739.1]
GT122 (1): KAF44_15165 (fragment) [UIF85433.1]
GTnc (3): KAF44_22090 [UIF87976.1]; KAF44_17610 [UIF87854.1]; KAF44_15155 [UIF85431.1]
PL1 (1): KAF44_21775 [UIF88337.1]
CE4 (2): KAF44_32770 [UIF90956.1]; KAF44_21015 (NodB) [UIF88273.1]
CE9 (1): KAF44_02460 (NagA) [UIF86542.1]
CE11 (1): KAF44_17090 [UIF85764.1]
CBM48+GH13 (2): KAF44_31690 (GlgX) [UIF90766.1]; KAF44_31685 (GlgB) [UIF90765.1]
CBM50 (4): KAF44_35105 [UIF91340.1]; KAF44_05650 (LysM) [UIF87069.1]; KAF44_06285 [UIF87175.1]; KAF44_12665 [UIF85046.1]